Teichoic acid biosynthesis in Planococcus maritimus

Class: Cell wall biogenesis. Proteins placed by automatic annotation (unreviewed entries).

Member: N-acetylglucosaminyldiphosphoundecaprenol N-acetyl-beta-D-mannosaminyltransferase (EC 2.4.1.187). Genes: H1Q58_12930 (A0A7D7RVM9)
  UDP-N-acetyl-alpha-D-mannosamine + N-acetyl-alpha-D-glucosaminyl-di-trans,octa-cis-undecaprenyl diphosphate = N-acetyl-beta-D-mannosaminyl-(1->4)-N-acetyl-alpha-D-glucosaminyl di-trans,octa-cis-undecaprenyl diphosphate + UDP + H(+) [RHEA:16053]
